EMBL GEMs Lactobacillus shenzhenensis LY 73: Nucleotides and nucleic acids
Organism: Lactobacillus shenzhenensis LY 73
7 reactions and 5 genes.
The model file names no subsystems; reactions are grouped by the subsystem or pathway that their identifiers have in BiGG, VMH, KEGG or MetaCyc, so a group may be only a fragment of its pathway.

- ATP + Deoxycytidine => ADP + DCMP + H+ in the cytosol. Deoxycytidine kinase (EC 2.7.1.145, 2.7.1.213, 2.7.1.74), encoded by WP_040534212.1.
- GTP + Nicotinamide adenine dinucleotide => GDP + H+ + Nicotinamide adenine dinucleotide phosphate in the cytosol. NAD kinase  GTP (EC 2.7.1.23), encoded by WP_022528539.1.
- DATP + Nicotinamide adenine dinucleotide => DADP + H+ + Nicotinamide adenine dinucleotide phosphate in the cytosol. NAD kinase  dATP (EC 2.7.1.23), encoded by WP_022528539.1.
- DGTP + Nicotinamide adenine dinucleotide => DGDP + H+ + Nicotinamide adenine dinucleotide phosphate in the cytosol. NAD kinase  dGTP (EC 2.7.1.23), encoded by WP_022528539.1.
- DCTP + Nicotinamide adenine dinucleotide => DCDP + H+ + Nicotinamide adenine dinucleotide phosphate in the cytosol. NAD kinase  dCTP (EC 2.7.1.23), encoded by WP_022528539.1.
- DTTP + Nicotinamide adenine dinucleotide => DTDP + H+ + Nicotinamide adenine dinucleotide phosphate in the cytosol. NAD kinase  dTTP (EC 2.7.1.23), encoded by WP_022528539.1.
- ATP + N2-Formyl-N1-(5-phospho-D-ribosyl)glycinamide + L-Glutamine + H2O => ADP + 2-(Formamido)-N1-(5-phospho-D-ribosyl)acetamidine + L-Glutamate + 2 H+ + Phosphate in the cytosol. Phosphoribosylformylglycinamidine synthase (EC 6.3.5.3), encoded by WP_022529781.1 and WP_022529782.1 and WP_022529783.1.